L-methionine biosynthesis via de novo pathway in Ancylobacter aquaticus

Class: Amino-acid biosynthesis. Proteins placed by automatic annotation (unreviewed entries).

Sub-pathway: L-homocysteine from O-succinyl-L-homoserine
Step 1 of 1. Genes: metZ (EV667_0611, A0A4R1IA95)
  O-succinyl-L-homoserine + hydrogen sulfide = L-homocysteine + succinate [RHEA:27826]

Sub-pathway: L-homoserine from L-aspartate
Step 1 of 3: aspartate kinase (EC 2.7.2.4). Genes: EV667_4422 (A0A4R1H689)
  L-aspartate + ATP = 4-phospho-L-aspartate + ADP [RHEA:23776]
Step 2 of 3: aspartate-semialdehyde dehydrogenase (EC 1.2.1.11). Genes: asd (EV667_3794, A0A4R1HMA0)
  L-aspartate 4-semialdehyde + phosphate + NADP(+) = 4-phospho-L-aspartate + NADPH + H(+) [RHEA:24284]

Sub-pathway: L-methionine from L-homocysteine (MetH route)
Step 1 of 1: methionine synthase (EC 2.1.1.13). Genes: EV667_2797 (A0A4R1I0V6)
  (6S)-5-methyl-5,6,7,8-tetrahydrofolate + L-homocysteine = (6S)-5,6,7,8-tetrahydrofolate + L-methionine [RHEA:11172]

Sub-pathway: O-acetyl-L-homoserine from L-homoserine
Step 1 of 1: homoserine O-acetyltransferase (EC 2.3.1.31). Genes: metXA (EV667_3551, A0A4R1HSZ0)
  L-homoserine + acetyl-CoA = O-acetyl-L-homoserine + CoA [RHEA:13701]

Not placed at a step:
Other members. Genes: EV667_1807 (A0A4V2PKA7)
